Organism: Populus trichocarpa
Source: MapMan bin assignment (PLAZA 5.0)

Genes assigned to this bin (1):
- LOC7484690 (pentatricopeptide repeat-containing protein At5g55740, chloroplastic)

MapMan bin: RNA processing > organelle machinery > RNA modification > C-to-U RNA editing > PPR-type RNA editing factor activities > RNA editing factor (CRR21)
Identifier: 16.11.3.3.4.44
Parent bin: RNA processing > organelle machinery > RNA modification > C-to-U RNA editing > PPR-type RNA editing factor activities
